A KEGG organism pathway
Organism: Alistipes onderdonkii subsp. vulgaris (Prokaryotes > Bacteria > Bacteroidota > Alistipes)
The steps and any description are KEGG's general ones. This genome's genes are matched to them by orthology.

Reaction sequence 1
1) 5-Phospho-alpha-D-ribose 1-diphosphate + L-Glutamine => 5-Phosphoribosylamine. 5-Phosphoribosylamine + Diphosphate + L-Glutamate <=> L-Glutamine + 5-Phospho-alpha-D-ribose 1-diphosphate + H2O (R01072, EC 2.4.2.14). Catalysed by amidophosphoribosyltransferase: purF (A3BBH6_03960).
2) 5-Phosphoribosylamine => 5'-Phosphoribosylglycinamide. ATP + 5-Phosphoribosylamine + Glycine <=> ADP + Orthophosphate + 5'-Phosphoribosylglycinamide (R04144, EC 6.3.4.13). Catalysed by phosphoribosylamine---glycine ligase: purD (A3BBH6_03910).
3) 5'-Phosphoribosylglycinamide => 5'-Phosphoribosyl-N-formylglycinamide. 10-Formyltetrahydrofolate + 5'-Phosphoribosylglycinamide <=> Tetrahydrofolate + 5'-Phosphoribosyl-N-formylglycinamide (R04325, EC 2.1.2.2). Catalysed by phosphoribosylglycinamide formyltransferase 1: purN (A3BBH6_03940). Alternatively: Formate + ATP + 5'-Phosphoribosylglycinamide <=> ADP + Orthophosphate + 5'-Phosphoribosyl-N-formylglycinamide (R06974, EC 6.3.1.21). Catalysed by phosphoribosylglycinamide formyltransferase 2: purT (A3BBH6_27090).
4) 5'-Phosphoribosyl-N-formylglycinamide => 2-(Formamido)-N1-(5'-phosphoribosyl)acetamidine. ATP + 5'-Phosphoribosyl-N-formylglycinamide + L-Glutamine + H2O <=> ADP + Orthophosphate + 2-(Formamido)-N1-(5'-phosphoribosyl)acetamidine + L-Glutamate (R04463, EC 6.3.5.3). Catalysed by phosphoribosylformylglycinamidine synthase: A3BBH6_03980.
5) 2-(Formamido)-N1-(5'-phosphoribosyl)acetamidine => Aminoimidazole ribotide. ATP + 2-(Formamido)-N1-(5'-phosphoribosyl)acetamidine <=> ADP + Orthophosphate + Aminoimidazole ribotide (R04208, EC 6.3.3.1). Catalysed by phosphoribosylformylglycinamidine cyclo-ligase: purM (A3BBH6_03950).
6) Aminoimidazole ribotide => 5-Carboxyamino-1-(5-phospho-D-ribosyl)imidazole. ATP + Aminoimidazole ribotide + HCO3- <=> ADP + Orthophosphate + 5-Carboxyamino-1-(5-phospho-D-ribosyl)imidazole (R07404, EC 6.3.4.18). Catalysed by 5-(carboxyamino)imidazole ribonucleotide synthase: purK (A3BBH6_03990).
7) 5-Carboxyamino-1-(5-phospho-D-ribosyl)imidazole <=> 1-(5-Phospho-D-ribosyl)-5-amino-4-imidazolecarboxylate (R07405, EC 5.4.99.18). Catalysed by 5-(carboxyamino)imidazole ribonucleotide mutase: A3BBH6_04000.
8) 1-(5-Phospho-D-ribosyl)-5-amino-4-imidazolecarboxylate <=> 1-(5'-Phosphoribosyl)-5-amino-4-(N-succinocarboxamide)-imidazole. ATP + 1-(5-Phospho-D-ribosyl)-5-amino-4-imidazolecarboxylate + L-Aspartate <=> ADP + Orthophosphate + 1-(5'-Phosphoribosyl)-5-amino-4-(N-succinocarboxamide)-imidazole (R04591, EC 6.3.2.6). Catalysed by phosphoribosylaminoimidazole-succinocarboxamide synthase: purC (A3BBH6_03970).
9) 1-(5'-Phosphoribosyl)-5-amino-4-(N-succinocarboxamide)-imidazole <=> 1-(5'-Phosphoribosyl)-5-amino-4-imidazolecarboxamide. 1-(5'-Phosphoribosyl)-5-amino-4-(N-succinocarboxamide)-imidazole <=> Fumarate + 1-(5'-Phosphoribosyl)-5-amino-4-imidazolecarboxamide (R04559, EC 4.3.2.2). Catalysed by adenylosuccinate lyase: A3BBH6_18920.
10) 1-(5'-Phosphoribosyl)-5-amino-4-imidazolecarboxamide => 1-(5'-Phosphoribosyl)-5-formamido-4-imidazolecarboxamide. 10-Formyltetrahydrofolate + 1-(5'-Phosphoribosyl)-5-amino-4-imidazolecarboxamide <=> Tetrahydrofolate + 1-(5'-Phosphoribosyl)-5-formamido-4-imidazolecarboxamide (R04560, EC 2.1.2.3). Catalysed by phosphoribosylaminoimidazolecarboxamide formyltransferase / IMP cyclohydrolase: purH (A3BBH6_03930).
11) 1-(5'-Phosphoribosyl)-5-formamido-4-imidazolecarboxamide <=> IMP. IMP + H2O <=> 1-(5'-Phosphoribosyl)-5-formamido-4-imidazolecarboxamide (R01127, EC 3.5.4.10). Catalysed by phosphoribosylaminoimidazolecarboxamide formyltransferase / IMP cyclohydrolase: purH.

Reaction sequence 2 (genes listed for only part of it)
1) IMP => Xanthosine 5'-phosphate. IMP + NAD+ + H2O <=> Xanthosine 5'-phosphate + NADH + H+ (R01130, EC 1.1.1.205). Catalysed by IMP dehydrogenase: guaB (A3BBH6_01260).
2) Xanthosine 5'-phosphate => GMP. ATP + Xanthosine 5'-phosphate + Ammonia <=> AMP + Diphosphate + GMP (R01230, EC 6.3.5.2). Catalysed by GMP synthase (glutamine-hydrolysing): guaA (A3BBH6_01250). Alternatively: ATP + Xanthosine 5'-phosphate + L-Glutamine + H2O <=> AMP + Diphosphate + GMP + L-Glutamate (R01231, EC 6.3.5.2). Catalysed by GMP synthase (glutamine-hydrolysing): guaA.
3) GMP <=> GDP. ATP + GMP <=> ADP + GDP (R00332, EC 2.7.4.8). Catalysed by guanylate kinase: A3BBH6_05750, gmk (A3BBH6_28970).
4) GDP <=> GTP. Reaction R00330. No gene is listed for this step.

Reaction sequence 3 (genes listed for only part of it)
1) IMP => N6-(1,2-Dicarboxyethyl)-AMP. GTP + IMP + L-Aspartate <=> GDP + Orthophosphate + N6-(1,2-Dicarboxyethyl)-AMP (R01135, EC 6.3.4.4). Catalysed by adenylosuccinate synthase: purA (A3BBH6_24890).
2) N6-(1,2-Dicarboxyethyl)-AMP => AMP. N6-(1,2-Dicarboxyethyl)-AMP <=> Fumarate + AMP (R01083, EC 4.3.2.2). Catalysed by adenylosuccinate lyase: A3BBH6_18920.
3) AMP <=> ADP. ATP + AMP <=> 2 ADP (R00127, EC 2.7.4.3). Catalysed by adenylate kinase: adk (A3BBH6_17680).
4) ADP <=> ATP. Reaction R00331. No gene is listed for this step.

Reaction sequence 4 (genes listed for only part of it)
1) GMP => Guanosine. GMP + H2O <=> Guanosine + Orthophosphate (R01227, EC 3.1.3.5). Catalysed by 5'/3'-nucleotidase: surE (A3BBH6_10010); 5'-nucleotidase / UDP-sugar diphosphatase: A3BBH6_17610.
2) Guanosine <=> Guanine. Guanosine + Orthophosphate <=> Guanine + alpha-D-Ribose 1-phosphate (R02147, EC 2.4.2.1). Catalysed by purine-nucleoside phosphorylase: A3BBH6_02750.
3) Guanine => Xanthine. Reaction R01676. No gene is listed for this step.
4) Xanthine => Urate. Reaction R02103 or R02107. No gene is listed for this step.

Further reactions
IMP => Inosine. IMP + H2O <=> Inosine + Orthophosphate (R01126, EC 3.1.3.5). Catalysed by 5'/3'-nucleotidase: surE; 5'-nucleotidase / UDP-sugar diphosphatase: A3BBH6_17610.
AMP => Adenosine. AMP + H2O <=> Adenosine + Orthophosphate (R00183, EC 3.1.3.5). Catalysed by 5'/3'-nucleotidase: surE; 5'-nucleotidase / UDP-sugar diphosphatase: A3BBH6_17610.
Inosine <=> Hypoxanthine. Inosine + Orthophosphate <=> Hypoxanthine + alpha-D-Ribose 1-phosphate (R01863, EC 2.4.2.1). Catalysed by purine-nucleoside phosphorylase: A3BBH6_02750.
D-Ribose 5-phosphate => 5-Phospho-alpha-D-ribose 1-diphosphate. ATP + D-Ribose 5-phosphate <=> AMP + 5-Phospho-alpha-D-ribose 1-diphosphate (R01049, EC 2.7.6.1). Catalysed by ribose-phosphate pyrophosphokinase: prsA (A3BBH6_23860).
Hypoxanthine => IMP. IMP + Diphosphate <=> Hypoxanthine + 5-Phospho-alpha-D-ribose 1-diphosphate (R01132, EC 2.4.2.8). Catalysed by hypoxanthine phosphoribosyltransferase: A3BBH6_22560.
Adenine <=> Deoxyadenosine. Deoxyadenosine + Orthophosphate <=> Adenine + 2-Deoxy-D-ribose 1-phosphate (R02557, EC 2.4.2.1). Catalysed by purine-nucleoside phosphorylase: A3BBH6_02750.
Deoxyadenosine => dAMP. ATP + Deoxyadenosine <=> ADP + dAMP (R02089, EC 2.7.1.76). Catalysed by deoxyadenosine/deoxycytidine kinase: A3BBH6_22320.
dAMP <=> dADP. ATP + dAMP <=> ADP + dADP (R01547, EC 2.7.4.3). Catalysed by adenylate kinase: adk.
dAMP <=> Deoxyadenosine. dAMP + H2O <=> Deoxyadenosine + Orthophosphate (R02088, EC 3.1.3.5). Catalysed by 5'/3'-nucleotidase: surE; 5'-nucleotidase / UDP-sugar diphosphatase: A3BBH6_17610.
Deoxyinosine <=> Hypoxanthine. Deoxyinosine + Orthophosphate <=> Hypoxanthine + 2-Deoxy-D-ribose 1-phosphate (R02748, EC 2.4.2.1). Catalysed by purine-nucleoside phosphorylase: A3BBH6_02750.
Adenosine <=> Adenine. Adenosine + Orthophosphate <=> Adenine + alpha-D-Ribose 1-phosphate (R01561, EC 2.4.2.1). Catalysed by purine-nucleoside phosphorylase: A3BBH6_02750.
Xanthine => Xanthosine 5'-phosphate. Xanthosine 5'-phosphate + Diphosphate <=> Xanthine + 5-Phospho-alpha-D-ribose 1-diphosphate (R02142, EC 2.4.2.8). Catalysed by hypoxanthine phosphoribosyltransferase: A3BBH6_22560.
Xanthosine 5'-phosphate => Xanthosine. Xanthosine 5'-phosphate + H2O <=> Xanthosine + Orthophosphate (R02719, EC 3.1.3.5). Catalysed by 5'/3'-nucleotidase: surE; 5'-nucleotidase / UDP-sugar diphosphatase: A3BBH6_17610.
Xanthosine <=> Xanthine. Xanthosine + Orthophosphate <=> Xanthine + alpha-D-Ribose 1-phosphate (R02297, EC 2.4.2.1). Catalysed by purine-nucleoside phosphorylase: A3BBH6_02750.
ADP => dADP. dADP + Thioredoxin disulfide + H2O <=> Thioredoxin + ADP (R02017, EC 1.17.4.1). Catalysed by ribonucleoside-diphosphate reductase alpha chain: A3BBH6_16270.
ATP => dATP. ATP + Formate <=> dATP + CO2 + H2O (R11634, EC 1.1.98.6). Catalysed by ribonucleoside-triphosphate reductase (formate): A3BBH6_12440.
Guanine => GMP. GMP + Diphosphate <=> Guanine + 5-Phospho-alpha-D-ribose 1-diphosphate (R01229, EC 2.4.2.8). Catalysed by hypoxanthine phosphoribosyltransferase: A3BBH6_22560.
GDP => dGDP. dGDP + Thioredoxin disulfide + H2O <=> GDP + Thioredoxin (R02019, EC 1.17.4.1). Catalysed by ribonucleoside-diphosphate reductase alpha chain: A3BBH6_16270.
dGTP => dGMP. dGTP + H2O <=> dGMP + Diphosphate (R01855, EC 3.6.1.-). Catalysed by XTP/dITP diphosphohydrolase: A3BBH6_12700.
dGMP <=> Deoxyguanosine. dGMP + H2O <=> Deoxyguanosine + Orthophosphate (R01968, EC 3.1.3.5). Catalysed by 5'/3'-nucleotidase: surE; 5'-nucleotidase / UDP-sugar diphosphatase: A3BBH6_17610.
dGMP <=> dGDP. ATP + dGMP <=> ADP + dGDP (R02090, EC 2.7.4.8). Catalysed by guanylate kinase: A3BBH6_05750, gmk.
N6-Succino-2-amino-2'-deoxyadenylate => dZMP. N6-Succino-2-amino-2'-deoxyadenylate <=> dZMP + Fumarate (R12851, EC 4.3.2.2). Catalysed by adenylosuccinate lyase: A3BBH6_18920.
dZMP => dZDP. dZMP + ATP <=> dZDP + ADP (R12852, EC 2.7.4.8). Catalysed by guanylate kinase: A3BBH6_05750, gmk.
Deoxyguanosine <=> Guanine. Deoxyguanosine + Orthophosphate <=> Guanine + 2-Deoxy-D-ribose 1-phosphate (R01969, EC 2.4.2.1). Catalysed by purine-nucleoside phosphorylase: A3BBH6_02750.
GTP => Guanosine 3'-diphosphate 5'-triphosphate. ATP + GTP <=> AMP + Guanosine 3'-diphosphate 5'-triphosphate (R00429, EC 2.7.6.5). Catalysed by GTP diphosphokinase / guanosine-3',5'-bis(diphosphate) 3'-diphosphatase: A3BBH6_09840, A3BBH6_00080.
Guanosine 3',5'-bis(diphosphate) <=> GDP. Guanosine 3',5'-bis(diphosphate) + H2O <=> GDP + Diphosphate (R00336, EC 3.1.7.2). Catalysed by GTP diphosphokinase / guanosine-3',5'-bis(diphosphate) 3'-diphosphatase: A3BBH6_09840, A3BBH6_00080.
GTP => dGTP. GTP + Formate <=> dGTP + CO2 + H2O (R11633, EC 1.1.98.6). Catalysed by ribonucleoside-triphosphate reductase (formate): A3BBH6_12440.
ITP => IMP. ITP + H2O <=> IMP + Diphosphate (R00720, EC 3.6.1.66). Catalysed by XTP/dITP diphosphohydrolase: A3BBH6_12700.
alpha-D-Ribose 1-phosphate <=> D-Ribose 5-phosphate (R01057, EC 5.4.2.2). Catalysed by phosphoglucomutase: A3BBH6_29230.
XTP => Xanthosine 5'-phosphate. XTP + H2O <=> Xanthosine 5'-phosphate + Diphosphate (R02720, EC 3.6.1.66). Catalysed by XTP/dITP diphosphohydrolase: A3BBH6_12700.
dITP => 2'-Deoxyinosine 5'-phosphate. dITP + H2O <=> 2'-Deoxyinosine 5'-phosphate + Diphosphate (R03531, EC 3.6.1.66). Catalysed by XTP/dITP diphosphohydrolase: A3BBH6_12700.
3'-AMP => Adenosine. 3'-AMP + H2O <=> Adenosine + Orthophosphate (R01562, EC 3.1.3.6). Catalysed by 5'/3'-nucleotidase: surE.
Guanosine 3'-phosphate => Guanosine. Guanosine 3'-phosphate + H2O <=> Guanosine + Orthophosphate (R02148, EC 3.1.3.6). Catalysed by 5'/3'-nucleotidase: surE.

This pathway is Purine metabolism - Alistipes onderdonkii subsp. vulgaris.
KEGG pathway aok00230
Class: Metabolism > Nucleotide metabolism

Modules complete in this genome
De novo purine biosynthesis, PRPP + glutamine => IMP (M00048)
PRPP biosynthesis, ribose-5P => PRPP (M00005)
